# Serpinc1
Organism: Rattus norvegicus (translated from human by orthology)
Identifier: Q5M7T5

Regulation collected from pathway and interaction resources:
- Hnf4a acts on Serpinc1 [SPIKE; PMID 7758957]
- Signalling regulators without a cited paper, each inhibits Serpinc1: F3 [Wang]
- Hnf4a induces transcription of Serpinc1 [DoRothEA-A, PAZAR, TRRUST, DoRothEA confidence A; PMID 7758957, 8910619]
- Rxra induces transcription of Serpinc1 [GEREDB, TRRUST, DoRothEA confidence D; PMID 8761481, 8910619]
- A6K7B1 represses transcription of Serpinc1 [TRRUST, DoRothEA confidence D; PMID 8910619]
- Foxa1 represses transcription of Serpinc1 [TRRUST, DoRothEA confidence D; PMID 8910619]
- Nr2f1 represses transcription of Serpinc1 [TRRUST, DoRothEA confidence D; PMID 8910619]
- Thra (Thyroid hormone receptor alpha) represses transcription of Serpinc1 [TRRUST, DoRothEA confidence D; PMID 8910619]
- Binding partners, no direction known: Plcg1 [DOMINO, InnateDB, SPIKE; PMID 17474147]; Serpinc1 [DIP, HINT, HPRD; PMID 18923394, 10809774, 12578831, 12581643, 12873131, 14623882, 15342247, 16619025, 16973611, 19452598, 22758787, 7656006, 8087553, 8421307, 9067613, 9405673, 9761669]